Protein modification > protein folding
Lolium perenne, MapMan bin assignment (PLAZA 5.0)

Identifier: 18.13
Parent bin: Protein modification
Child terms with annotated genes: Protein modification > protein folding > protein folding catalyst (Cyclophilin) (12); Protein modification > protein folding > protein folding catalyst (FKBP) (20); Protein modification > protein folding > nascent polypeptide chaperone (TF) (1); Protein modification > protein folding > peptidyl-prolyl isomerase (Parvulin) (3)

Protein modification > protein folding > protein folding catalyst (Cyclophilin) (12):
V3.Lp_chr3_0G16184, V3.Lp_chr7_0.1G10516, V3.Lp_chr5_0G17500, V3.Lp_chr4_0G24368, V3.Lp_chr2_0G6628, V3.Lp_chr6_0G6588, V3.Lp_chr7_0.1G6096, V3.Lp_chr3_0G10898, V3.Lp_chr7_0.1G4588, V3.Lp_chr1_0G19338, V3.Lp_chr7_0.1G516, V3.Lp_chr7_0.1G2036

Protein modification > protein folding > protein folding catalyst (FKBP) (20):
V3.Lp_chr2_0G10776, V3.Lp_chr2_0G1406, V3.Lp_chr2_0G14324, V3.Lp_chr2_0G16188, V3.Lp_chr2_0G8460, V3.Lp_chr3_0G22420, V3.Lp_chr4_0G18622, V3.Lp_chr4_0G20076, V3.Lp_chr4_0G7176, V3.Lp_chr5_0G15936, V3.Lp_chr5_0G7802, V3.Lp_chr5_0G9600, V3.Lp_chr6_0G16140, V3.Lp_chr6_0G16614, V3.Lp_chr6_0G2240, V3.Lp_chr6_0G4870, V3.Lp_chr6_0G6368, V3.Lp_chr7_0.1G11514, V3.Lp_chr7_0.1G3970, V3.Lp_chr7_0.1G4246

Protein modification > protein folding > nascent polypeptide chaperone (TF) (1):
- V3.Lp_chr7_0.1G3118

Protein modification > protein folding > peptidyl-prolyl isomerase (Parvulin) (3):
- V3.Lp_chr2_0G14694
- V3.Lp_chr5_0G12678
- V3.Lp_chr7_0.1G9068
